# Butanoate metabolism - Burkholderia territorii
KEGG pathway btei00650
Organism: Burkholderia territorii (Prokaryotes > Bacteria > Betaproteobacteria > Burkholderia)
Genes are placed on KEGG's reference pathway by orthology. The organism may not use every step.
Class: Metabolism > Carbohydrate metabolism

Ketone body biosynthesis, acetyl-CoA => acetoacetate/3-hydroxybutyrate/acetone (module M00088, partly present)
Step 1: Acetyl-CoA <=> Acetoacetyl-CoA. 2 Acetyl-CoA <=> CoA + Acetoacetyl-CoA (R00238, EC 2.3.1.9). Catalysed by acetyl-CoA C-acetyltransferase: WS51_19350, WS51_24210, WS51_26465, WS51_29905.
Step 2: Acetoacetyl-CoA + Acetyl-CoA => (S)-3-Hydroxy-3-methylglutaryl-CoA. Reaction R01978. No gene is listed for this step.
Step 3: (S)-3-Hydroxy-3-methylglutaryl-CoA => Acetoacetate + Acetyl-CoA. (S)-3-Hydroxy-3-methylglutaryl-CoA <=> Acetyl-CoA + Acetoacetate (R01360, EC 4.1.3.4). Catalysed by hydroxymethylglutaryl-CoA lyase: WS51_10020, WS51_19005, WS51_22845, WS51_25125.
Step 4: Acetoacetate <=> (R)-3-Hydroxybutanoate. (R)-3-Hydroxybutanoate + NAD+ <=> Acetoacetate + NADH + H+ (R01361, EC 1.1.1.30). Catalysed by 3-hydroxybutyrate dehydrogenase: WS51_00080, WS51_21420.
Step 5: From the product of step 3: Acetoacetate => Acetone. Acetoacetate <=> Acetone + CO2 (R01366, EC 4.1.1.4). Catalysed by acetoacetate decarboxylase: WS51_00085.

GABA (gamma-Aminobutyrate) shunt (module M00027, partly present)
Step 1: L-Glutamate => 4-Aminobutanoate. Reaction R00261. No gene is listed for this step.
Step 2: 4-Aminobutanoate <=> Succinate semialdehyde. 4-Aminobutanoate + 2-Oxoglutarate <=> Succinate semialdehyde + L-Glutamate (R01648, EC 2.6.1.19). Catalysed by 4-aminobutyrate aminotransferase: WS51_09720.
Step 3: Succinate semialdehyde => Succinate. Succinate semialdehyde + NAD+ + H2O <=> Succinate + NADH + H+ (R00713, EC 1.2.1.16). Catalysed by succinate-semialdehyde dehydrogenase / glutarate-semialdehyde dehydrogenase: gabD (WS51_00900), WS51_05260, gabD (WS51_09725), gabD (WS51_28775). Alternatively: Succinate semialdehyde + NADP+ + H2O <=> Succinate + NADPH + H+ (R00714, EC 1.2.1.16, 1.2.1.79). Catalysed by succinate-semialdehyde dehydrogenase / glutarate-semialdehyde dehydrogenase: gabD, WS51_05260.

Further reactions
Acetoacetate <=> Acetoacetyl-CoA. Succinyl-CoA + Acetoacetate <=> Succinate + Acetoacetyl-CoA (R00410, EC 2.8.3.5). Catalysed by 3-oxoacid CoA-transferase subunit A: WS51_17575; 3-oxoacid CoA-transferase subunit B: WS51_17580.
Propan-2-ol <=> Acetone. Propan-2-ol + NAD+ <=> Acetone + NADH + H+ (R10703, EC 1.1.1.-). Catalysed by alcohol dehydrogenase: WS51_27750.
Succinate <=> Fumarate. Quinone + Succinate <=> Hydroquinone + Fumarate (R02164, EC 1.3.5.1). Catalysed by succinate dehydrogenase flavoprotein subunit: WS51_03115; succinate dehydrogenase iron-sulfur subunit: sdhB (WS51_03120), sdhB (WS51_27210); succinate dehydrogenase cytochrome b subunit: WS51_03105; succinate dehydrogenase membrane anchor subunit: WS51_03110.
(R)-Malate <=> Pyruvate. (R)-Malate + NAD+ <=> Pyruvate + CO2 + NADH + H+ (R00215, EC 1.1.1.83). Catalysed by tartrate dehydrogenase/decarboxylase / D-malate dehydrogenase: WS51_00050.
Pyruvate => (S)-2-Acetolactate. (S)-2-Acetolactate + CO2 <=> 2 Pyruvate (R00226, EC 2.2.1.6). Catalysed by acetolactate synthase I/II/III large subunit: WS51_02405, WS51_06765, WS51_11505, WS51_21705; acetolactate synthase I/III small subunit: WS51_21700.
(R)-Acetoin <=> (R,R)-Butane-2,3-diol. (R,R)-Butane-2,3-diol + NAD+ <=> (R)-Acetoin + NADH + H+ (R02946, EC 1.1.1.4). Catalysed by (R,R)-butanediol dehydrogenase / meso-butanediol dehydrogenase / diacetyl reductase: WS51_06130.
Diacetyl => (R)-Acetoin. (R)-Acetoin + NAD+ <=> Diacetyl + NADH + H+ (R02855, EC 1.1.1.303). Catalysed by (R,R)-butanediol dehydrogenase / meso-butanediol dehydrogenase / diacetyl reductase: WS51_06130.
Butanal => Butanoyl-CoA. Butanal + CoA + NAD+ <=> Butanoyl-CoA + NADH + H+ (R01172, EC 1.2.1.10, 1.2.1.87). Catalysed by acetaldehyde/propanal dehydrogenase: WS51_00565, WS51_05700.
Crotonoyl-CoA => Butanoyl-CoA. Butanoyl-CoA + NAD+ <=> Crotonoyl-CoA + NADH + H+ (R01171, EC 1.3.1.44). Catalysed by enoyl-[acyl-carrier protein] reductase / trans-2-enoyl-CoA reductase (NAD+): WS51_09975.
Crotonoyl-CoA <=> (S)-3-Hydroxybutanoyl-CoA. (S)-3-Hydroxybutanoyl-CoA <=> Crotonoyl-CoA + H2O (R03026, EC 4.2.1.17). Catalysed by enoyl-CoA hydratase: WS51_13065.
(S)-3-Hydroxybutanoyl-CoA <=> Acetoacetyl-CoA. (S)-3-Hydroxybutanoyl-CoA + NAD+ <=> Acetoacetyl-CoA + NADH + H+ (R01975, EC 1.1.1.35). Catalysed by 3-hydroxyacyl-CoA dehydrogenase: WS51_19915, WS51_23975, WS51_24750.
(S)-3-Hydroxybutanoyl-CoA <=> Acetoacetyl-CoA. (S)-3-Hydroxybutanoyl-CoA + NADP+ <=> Acetoacetyl-CoA + NADPH + H+ (R01976, EC 1.1.1.157). Catalysed by 3-hydroxybutyryl-CoA dehydrogenase: WS51_01780, WS51_06160, WS51_26470.
(R)-3-Hydroxybutanoyl-CoA <=> Acetoacetyl-CoA. (R)-3-Hydroxybutanoyl-CoA + NADP+ <=> Acetoacetyl-CoA + NADPH + H+ (R01977, EC 1.1.1.36). Catalysed by acetoacetyl-CoA reductase: WS51_19345, WS51_24205, WS51_27735.
(R)-3-Hydroxybutanoyl-CoA <=> Poly-beta-hydroxybutyrate. n (R)-3-Hydroxybutanoyl-CoA <=> Poly-beta-hydroxybutyrate + n CoA (R04254, EC 2.3.1.304). Catalysed by poly[(R)-3-hydroxyalkanoate] polymerase subunit PhaC: WS51_19355, WS51_27740.
Poly-beta-hydroxybutyrate <=> (R)-3-((R)-3-Hydroxybutanoyloxy)butanoate. Poly-beta-hydroxybutyrate + H2O <=> Poly[(R)-3-hydroxybutanoate]x + (R)-3-((R)-3-Hydroxybutanoyloxy)butanoate (R05118, EC 3.1.1.75). Catalysed by poly(3-hydroxybutyrate) depolymerase: WS51_02175, WS51_22010, WS51_27515.
(R)-3-((R)-3-Hydroxybutanoyloxy)butanoate <=> (R)-3-Hydroxybutanoate. (R)-3-((R)-3-Hydroxybutanoyloxy)butanoate + H2O <=> 2 (R)-3-Hydroxybutanoate (R00048, EC 3.1.1.22). Catalysed by hydroxybutyrate-dimer hydrolase: WS51_14475.
Succinyl-CoA <=> Succinate. Succinyl-CoA + Acetate <=> Acetyl-CoA + Succinate (R10343, EC 2.8.3.18). Catalysed by succinyl-CoA:acetate CoA-transferase: WS51_03945.
meso-2,3-Butanediol <=> (S)-Acetoin. meso-2,3-Butanediol + NAD+ <=> (S)-Acetoin + NADH + H+ (R10504, EC 1.1.1.-). Catalysed by (R,R)-butanediol dehydrogenase / meso-butanediol dehydrogenase / diacetyl reductase: WS51_06130.
